Organism: Actinidia chinensis
Source: MapMan bin assignment (PLAZA 5.0)

Genes assigned to this bin (1):
- Actinidia13360

MapMan bin: RNA processing > organelle machinery > post-transcriptional gene expression regulation > plastidial transcript stability factor (HCF107)
Identifier: 16.11.5.5
Parent bin: RNA processing > organelle machinery > post-transcriptional gene expression regulation
